Organism: Proteiniclasticum ruminis. Proteins placed by automatic annotation (unreviewed entries).

Sub-pathway: malonyl-CoA from acetyl-CoA
Step 1 of 1: biotin carboxylase (EC 6.3.4.14). Genes: SAMN04488695_101142 (A0A1I4XS24)
  N(6)-biotinyl-L-lysyl-[protein] + hydrogencarbonate + ATP = N(6)-carboxybiotinyl-L-lysyl-[protein] + ADP + phosphate + H(+) [RHEA:13501]
Step 1 of 1: acetyl-CoA carboxytransferase (EC 2.1.3.15). Genes: accD (SAMN04488695_101143, A0A1I4XT36), SAMN04488695_101144 (A0A1I4XT59)
  N(6)-carboxybiotinyl-L-lysyl-[protein] + acetyl-CoA = N(6)-biotinyl-L-lysyl-[protein] + malonyl-CoA [RHEA:54728]

Pathway: malonyl-CoA biosynthesis (lipid metabolism) in Proteiniclasticum ruminis.
